# Vancomycin resistance - Streptococcus ruminicola
KEGG pathway srum01502
Organism: Streptococcus ruminicola (Prokaryotes > Bacteria > Bacilli > Streptococcus)
Genes are placed on KEGG's reference pathway by orthology. The organism may not use every step.
Class: Human Diseases > Drug resistance: antimicrobial

Genes
  GPZ88_07290: D-alanine--D-alanine ligase [K01921; EC 6.3.2.4]
  GPZ88_02775: alanine racemase [K01775; EC 5.1.1.1]
  murF (GPZ88_07305): UDP-N-acetylmuramoyl-tripeptide--D-alanyl-D-alanine ligase [K01929; EC 6.3.2.10]
  GPZ88_06525: phospho-N-acetylmuramoyl-pentapeptide-transferase [K01000; EC 2.7.8.13]
  GPZ88_07050: UDP-N-acetylglucosamine--N-acetylmuramyl-(pentapeptide) pyrophosphoryl-undecaprenol N-acetylglucosamine transferase [K02563; EC 2.4.1.227]
  GPZ88_05920: D-alanyl-D-alanine carboxypeptidase family protein [K07260; EC 3.4.17.14]
